Sulfur metabolism - Scedosporium apiospermum
KEGG pathway sapo00920
Organism: Scedosporium apiospermum (Eukaryotes > Fungi > Ascomycetes > Sordariomycetes)
Derived from the reference map by orthology, which does not show that the pathway is active here.
Class: Metabolism > Energy metabolism

## Reactions
* Sulfate <=> Adenylyl sulfate. ATP + Sulfate <=> Diphosphate + Adenylyl sulfate (R00529, EC 2.7.7.4). Catalysed by sulfate adenylyltransferase: SAPIO_CDS9861.
* Sulfite <=> Hydrogen sulfide. Hydrogen sulfide + 3 NADP+ + 3 H2O <=> Sulfite + 3 NADPH + 3 H+ (R00858, EC 1.8.1.2). Catalysed by sulfite reductase (NADPH) hemoprotein beta-component: SAPIO_CDS9775.
* O-Acetyl-L-serine + Hydrogen sulfide => L-Cysteine. O-Acetyl-L-serine + Hydrogen sulfide <=> L-Cysteine + Acetate (R00897, EC 2.5.1.47). Catalysed by cysteine synthase: SAPIO_CDS5753; O-acetylhomoserine/O-acetylserine sulfhydrylase: SAPIO_CDS6687.
* Sulfate <=> Adenylyl sulfate. ADP + Sulfate <=> Orthophosphate + Adenylyl sulfate (R00530, EC 2.7.7.5). Catalysed by sulfate adenylyltransferase (ADP) / ATP adenylyltransferase: SAPIO_CDS5992.
* O-Succinyl-L-homoserine + Hydrogen sulfide => Succinate + L-Homocysteine. O-Succinyl-L-homoserine + Hydrogen sulfide <=> L-Homocysteine + Succinate (R01288, EC 2.5.1.48). Catalysed by cystathionine gamma-synthase: SAPIO_CDS6153, SAPIO_CDS3342, SAPIO_CDS4544.
* Hydrogen sulfide => S-Sulfanylglutathione. Hydrogen sulfide + Glutathione + Quinone <=> S-Sulfanylglutathione + Hydroquinone (R11929, EC 1.8.5.8). Catalysed by eukaryotic sulfide quinone oxidoreductase: SAPIO_CDS9428.
* Thiosulfate => Sulfite. Thiosulfate + Cyanide ion <=> Sulfite + Thiocyanate (R01931, EC 2.8.1.1). Catalysed by thiosulfate/3-mercaptopyruvate sulfurtransferase: SAPIO_CDS5589.
* L-Homoserine => O-Succinyl-L-homoserine. Succinyl-CoA + L-Homoserine <=> CoA + O-Succinyl-L-homoserine (R01777, EC 2.3.1.46). Catalysed by homoserine O-acetyltransferase/O-succinyltransferase: SAPIO_CDS7027.
